Protein translocation > chloroplast > thylakoid membrane Tat translocation system
Solanum tuberosum, MapMan bin assignment (Mercator4 v7, UniTato)

Identifier: 23.1.6
Parent bin: Protein translocation > chloroplast
Child terms with annotated genes: 23 > 1 > 6 > 2 (1); 23 > 1 > 6 > 1 (1); 23 > 1 > 6 > 3 (1); Protein translocation > chloroplast > thylakoid membrane Tat translocation system > regulatory STT complex (2)

23 > 1 > 6 > 2 (1):
Soltu.DM.03G018110

23 > 1 > 6 > 1 (1):
- Soltu.DM.01G036490

23 > 1 > 6 > 3 (1):
- Soltu.DM.05G004390

Protein translocation > chloroplast > thylakoid membrane Tat translocation system > regulatory STT complex (2):
Soltu.DM.02G005440, Soltu.DM.09G003980
